Vesicle trafficking > anterograde trafficking > vesicle tethering > TRAPP-I tethering complex > component TRAPPC6/TRS33
Manihot esculenta, MapMan bin assignment (MapMan store resource 540)

Identifier: 22.1.3.1.6
Parent bin: Vesicle trafficking > anterograde trafficking > vesicle tethering > TRAPP-I tethering complex

Genes assigned to this bin (2):
- LOC110620599 (trafficking protein particle complex subunit 6b)
- LOC110622732 (trafficking protein particle complex subunit 6b)
